1,4-dihydroxy-2-naphthoate biosynthesis in Kribbella steppae

Class: Quinol/quinone metabolism. Proteins placed by automatic annotation (unreviewed entries).

Sub-pathway: 1,4-dihydroxy-2-naphthoate from chorismate
Step 2 of 7: 2-succinyl-5-enolpyruvyl-6-hydroxy-3-cyclohexene-1-carboxylic-acid synthase (EC 2.2.1.9). Genes: menD (EV652_105170, A0A4V2S042)
  isochorismate + 2-oxoglutarate + H(+) = 5-enolpyruvoyl-6-hydroxy-2-succinyl-cyclohex-3-ene-1-carboxylate + CO2 [RHEA:25593]
Step 4 of 7: o-succinylbenzoate synthase (EC 4.2.1.113). Genes: menC (EV652_105171, A0A4R2HJF5)
  (1R,6R)-6-hydroxy-2-succinyl-cyclohexa-2,4-diene-1-carboxylate = 2-succinylbenzoate + H2O [RHEA:10196]
Step 6 of 7: 1,4-dihydroxy-2-naphthoyl-CoA synthase (EC 4.1.3.36). Genes: menB (EV652_114175, A0A4R2H2U3)
  2-succinylbenzoyl-CoA + H(+) = 1,4-dihydroxy-2-naphthoyl-CoA + H2O [RHEA:26562]

Not placed at a step:
Other members. Genes: EV652_11133 (A0A4V2RYP2)
